Pathway: Sphingolipid metabolism - Suncus etruscus (white-toothed pygmy shrew)
KEGG pathway setr00600
Organism: Suncus etruscus (white-toothed pygmy shrew) (Eukaryotes > Animals > Mammals > Eulipotyphla)
Genes are placed on KEGG's reference pathway by orthology. The organism may not use every step.
Class: Metabolism > Lipid metabolism

[Sphingosine biosynthesis (module M00099, complete in this genome)]
(1) Palmitoyl-CoA => 3-Dehydrosphinganine. Palmitoyl-CoA + L-Serine <=> 3-Dehydrosphinganine + CoA + CO2 (R01281, EC 2.3.1.50). Catalysed by serine palmitoyltransferase: 126003378, SPTLC2 (126004007), 126004480, SPTLC3 (126010751), 126032126.
(2) 3-Dehydrosphinganine => Sphinganine. Sphinganine + NADP+ <=> 3-Dehydrosphinganine + NADPH + H+ (R02978, EC 1.1.1.102). Catalysed by 3-dehydrosphinganine reductase: KDSR (126020597).
(3) Sphinganine => Dihydroceramide. Acyl-CoA + Sphinganine <=> CoA + Dihydroceramide (R06517, EC 2.3.1.291, 2.3.1.297, 2.3.1.298, 2.3.1.299). Catalysed by sphingoid base N-stearoyltransferase: CERS1 (126030304); sphingoid base N-palmitoyltransferase: 126001797, CERS6 (126009167), CERS5 (126022550); very-long-chain ceramide synthase: CERS2 (125997539), 126030085, 126030086, 126030087, 126030090, 126031161, 126031201, 126031343; very-long-chain ceramide synthase / ultra-long-chain ceramide synthase: CERS3 (126021837).
(4) Dihydroceramide => N-Acylsphingosine. Dihydroceramide + 2 Ferrocytochrome b5 + Oxygen + 2 H+ <=> N-Acylsphingosine + 2 Ferricytochrome b5 + 2 H2O (R06519, EC 1.14.19.17). Catalysed by sphingolipid 4-desaturase/C4-monooxygenase: DEGS2 (126003595), DEGS1 (126013456), 126013457.
(5) N-Acylsphingosine => Sphingosine. N-Acylsphingosine + H2O <=> Fatty acid + Sphingosine (R01494, EC 3.5.1.23). Catalysed by alkaline ceramidase: ACER2 (126002835), ACER1 (126030535); acid ceramidase: ASAH1 (126006838); neutral ceramidase: 125995115, 125995117.

[Lactosylceramide biosynthesis (module M00066, complete in this genome)]
(1) N-Acylsphingosine => Glucosylceramide. UDP-glucose + N-Acylsphingosine <=> UDP + Glucosylceramide (R01497, EC 2.4.1.80). Catalysed by ceramide glucosyltransferase: UGCG (126024351).
(2) Glucosylceramide => Lactosylceramide. Glucosylceramide + UDP-alpha-D-galactose <=> Lactosylceramide + UDP (R03354, EC 2.4.1.274). Catalysed by beta-1,4-galactosyltransferase 6: B4GALT6 (126003867); beta-1,4-galactosyltransferase 5: B4GALT5 (126019147).

[Sphingosine degradation (module M00100, complete in this genome)]
(1) Sphingosine => Sphingosine 1-phosphate. Sphingosine + ATP <=> Sphingosine 1-phosphate + ADP (R01926, EC 2.7.1.91). Catalysed by sphingosine kinase: SPHK2 (126027311).
(2) Sphingosine 1-phosphate => Ethanolamine phosphate. Sphingosine 1-phosphate <=> Ethanolamine phosphate + Hexadecenal (R06516, EC 4.1.2.27). Catalysed by sphinganine-1-phosphate aldolase: SGPL1 (126030876).

[Sulfoglycolipids biosynthesis, ceramide/1-alkyl-2-acylglycerol => sulfatide/seminolipid (module M00067, complete in this genome)]
(1) N-Acylsphingosine => Galactosylceramide. UDP-alpha-D-galactose + N-Acylsphingosine <=> UDP + Galactosylceramide (R01500, EC 2.4.1.47). Catalysed by ceramide galactosyltransferase: UGT8 (126027875).
(2) Galactosylceramide => Sulfatide. 3'-Phosphoadenylyl sulfate + Galactosylceramide <=> Adenosine 3',5'-bisphosphate + Sulfatide (R04017, EC 2.8.2.11). Catalysed by galactosylceramide sulfotransferase: GAL3ST1 (126030602).
(3) New starting compound: 1-Alkyl-2-acylglycerol => Galactosyl-1-alkyl-2-acylglycerol. 1-Alkyl-2-acylglycerol + UDP-alpha-D-galactose <=> Galactosyl-1-alkyl-2-acylglycerol + UDP (R10804, EC 2.4.1.47). Catalysed by ceramide galactosyltransferase: UGT8.
(4) Galactosyl-1-alkyl-2-acylglycerol => Seminolipid. 3'-Phosphoadenylyl sulfate + Galactosyl-1-alkyl-2-acylglycerol <=> Adenosine 3',5'-bisphosphate + Seminolipid (R10805, EC 2.8.2.11). Catalysed by galactosylceramide sulfotransferase: GAL3ST1.

[Further reactions]
- Dihydroceramide => Sphinganine. Dihydroceramide + H2O <=> Fatty acid + Sphinganine (R06518, EC 3.5.1.23). Catalysed by dihydroceramidase: ACER3 (126018281); acid ceramidase: ASAH1; neutral ceramidase: 125995115, 125995117.
- Sphinganine => Sphinganine 1-phosphate. ATP + Sphinganine <=> ADP + Sphinganine 1-phosphate (R02976, EC 2.7.1.91). Catalysed by sphingosine kinase: SPHK2.
- Sphinganine 1-phosphate => Ethanolamine phosphate. Sphinganine 1-phosphate <=> Ethanolamine phosphate + Hexadecanal (R02464, EC 4.1.2.27). Catalysed by sphinganine-1-phosphate aldolase: SGPL1.
- Sphinganine 1-phosphate => Sphinganine. Sphinganine 1-phosphate + H2O <=> Sphinganine + Orthophosphate (R06520, EC 3.1.3.4). Catalysed by phospholipid phosphatase: PLPP1 (126000943), PLPP3 (126010980), PLPP2 (126030829); sphingosine-1-phosphate phosphotase 2: SGPP2 (126000985).
- Phytoceramide => Phytosphingosine. Phytoceramide + H2O <=> Fatty acid + Phytosphingosine (R06528, EC 3.5.1.23). Catalysed by acid ceramidase: ASAH1; neutral ceramidase: 125995115, 125995117.
- N-Acylsphingosine => Ceramide 1-phosphate. ATP + N-Acylsphingosine <=> ADP + Ceramide 1-phosphate (R01495, EC 2.7.1.138). Catalysed by ceramide kinase: CERK (126006176).
- Ceramide 1-phosphate => N-Acylsphingosine. Ceramide 1-phosphate + H2O <=> N-Acylsphingosine + Orthophosphate (R06522, EC 3.1.3.4). Catalysed by phospholipid phosphatase: PLPP1, PLPP3, PLPP2; sphingosine-1-phosphate phosphotase 2: SGPP2.
- Galactosylceramide => N-Acylsphingosine. Galactosylceramide + H2O <=> D-Galactose + N-Acylsphingosine (R03617, EC 3.2.1.46). Catalysed by galactosylceramidase: GALC (126004154).
- Sphingomyelin => N-Acylsphingosine. Sphingomyelin + H2O <=> N-Acylsphingosine + Choline phosphate (R02541, EC 3.1.4.12). Catalysed by sphingomyelin phosphodiesterase: SMPD1 (126018147); sphingomyelin phosphodiesterase 2: SMPD2 (126005884); sphingomyelin phosphodiesterase 3: SMPD3 (126027372); sphingomyelin phosphodiesterase 4: SMPD4 (125995058); ectonucleotide pyrophosphatase/phosphodiesterase family member 7: ENPP7 (126001393).
- N-Acylsphingosine <=> Sphingomyelin. N-Acylsphingosine + Phosphatidylcholine <=> Sphingomyelin + 1,2-Diacyl-sn-glycerol (R08969, EC 2.7.8.27). Catalysed by sphingomyelin synthase / ceramide phosphoethanolamine synthase / phosphatidylethanolamine phospholipase C: SGMS1 (125995120), SGMS2 (126027897).
- N-Acylsphingosine => Ceramide phosphoethanolamine. Phosphatidylethanolamine + N-Acylsphingosine <=> Ceramide phosphoethanolamine + 1,2-Diacyl-sn-glycerol (R13541, EC 2.7.8.48). Catalysed by sphingomyelin synthase / ceramide phosphoethanolamine synthase / phosphatidylethanolamine phospholipase C: SGMS1, SGMS2; ceramide phosphoethanolamine synthase / phosphatidylethanolamine phospholipase C: SAMD8 (126030887).
- Digalactosylceramide => Galactosylceramide. Digalactosylceramide + H2O <=> Galactosylceramide + D-Galactose (R04019, EC 3.2.1.22). Catalysed by alpha-galactosidase: GLA (125998896).
- Sulfatide => Galactosylceramide. Sulfatide + H2O <=> Galactosylceramide + Sulfate (R04856, EC 3.1.6.8). Catalysed by arylsulfatase A: ARSA (126006131).
- Digalactosylceramide => Digalactosylceramide sulfate. 3'-Phosphoadenylyl sulfate + Digalactosylceramide <=> Adenosine 3',5'-bisphosphate + Digalactosylceramide sulfate (R05105, EC 2.8.2.11). Catalysed by galactosylceramide sulfotransferase: GAL3ST1.
- Sphingosine => N-Acylsphingosine. Acyl-CoA + Sphingosine <=> CoA + N-Acylsphingosine (R01496, EC 2.3.1.291, 2.3.1.297, 2.3.1.298, 2.3.1.299). Catalysed by sphingoid base N-stearoyltransferase: CERS1; sphingoid base N-palmitoyltransferase: 126001797, CERS6, CERS5; very-long-chain ceramide synthase: CERS2, 126030085, 126030086, 126030087, 126030090, 126031161, 126031201, 126031343; very-long-chain ceramide synthase / ultra-long-chain ceramide synthase: CERS3.
- Sphingosine => Psychosine. UDP-alpha-D-galactose + Sphingosine <=> UDP + Psychosine (R01928, EC 2.4.1.47). Catalysed by ceramide galactosyltransferase: UGT8.
- Psychosine => Sphingosine. Psychosine + H2O <=> D-Galactose + Sphingosine (R13179, EC 3.2.1.46). Catalysed by galactosylceramidase: GALC.
- Glucosylceramide => N-Acylsphingosine. Glucosylceramide + H2O <=> D-Glucose + N-Acylsphingosine (R01498, EC 3.2.1.45). Catalysed by glucosylceramidase: GBA1 (126020711); non-lysosomal glucosylceramidase: GBA2 (126008936).
- Lactosylceramide => Glucosylceramide. Lactosylceramide + H2O <=> Glucosylceramide + D-Galactose (R03355, EC 3.2.1.23). Catalysed by beta-galactosidase: GLB1 (125998199).
- Lactosylceramide => Lactosylceramide sulfate. 3'-Phosphoadenylyl sulfate + Lactosylceramide <=> Adenosine 3',5'-bisphosphate + Lactosylceramide sulfate (R12960, EC 2.8.2.11). Catalysed by galactosylceramide sulfotransferase: GAL3ST1.
- Lactosylceramide sulfate => Lactosylceramide. Lactosylceramide sulfate + H2O <=> Lactosylceramide + Sulfate (R12961, EC 3.1.6.8). Catalysed by arylsulfatase A: ARSA.
- Lactosylceramide sulfate => Gangliotriaosylceramide-II3 sulfate. UDP-N-acetyl-D-galactosamine + Lactosylceramide sulfate <=> UDP + Gangliotriaosylceramide-II3 sulfate (R12962, EC 2.4.1.92). Catalysed by (N-Acetylneuraminyl)-galactosylglucosylceramide N-acetylgalactosaminyltransferase: B4GALNT1 (126022225).
- Gangliotriaosylceramide-II3 sulfate => Lactosylceramide sulfate. Gangliotriaosylceramide-II3 sulfate + H2O <=> Lactosylceramide sulfate + N-Acetyl-D-galactosamine (R12963, EC 3.2.1.52). Catalysed by hexosaminidase: 126001500, 126001554, 126001870, 126013763, HEXA (126014938).
- Sphingosine 1-phosphate => Sphingosine. Sphingosine 1-phosphate + H2O <=> Sphingosine + Orthophosphate (R06521, EC 3.1.3.4). Catalysed by phospholipid phosphatase: PLPP1, PLPP3, PLPP2; sphingosine-1-phosphate phosphotase 2: SGPP2.
- GM4 => Galactosylceramide. Galactosylceramide + N-Acetylneuraminate <=> GM4 + H2O (R04018, EC 3.2.1.18). Catalysed by sialidase-1: NEU1 (125996191); sialidase-2/3/4: NEU2 (126002079), NEU4 (126009087), NEU3 (126018425).
- Globoside => alpha-D-Galactosyl-(1->4)-beta-D-galactosyl-(1->4)-beta-D-glucosyl-(1<->1)-ceramide. alpha-D-Galactosyl-(1->4)-beta-D-galactosyl-(1->4)-beta-D-glucosyl-(1<->1)-ceramide + N-Acetyl-D-galactosamine <=> Globoside + H2O (R04184, EC 3.2.1.52). Catalysed by hexosaminidase: 126001500, 126001554, 126001870, 126013763, HEXA.
- alpha-D-Galactosyl-(1->4)-beta-D-galactosyl-(1->4)-beta-D-glucosyl-(1<->1)-ceramide => Lactosylceramide. alpha-D-Galactosyl-(1->4)-beta-D-galactosyl-(1->4)-beta-D-glucosyl-(1<->1)-ceramide + H2O <=> D-Galactose + Lactosylceramide (R03618, EC 3.2.1.22). Catalysed by alpha-galactosidase: GLA.
- D-Galactosyl-N-acetyl-D-galactosaminyl-(N-acetylneuraminyl)-D-galactosyl-D-glucosylceramide => N-Acetyl-D-galactosaminyl-(N-acetylneuraminyl)-D-galactosyl-D-glucosylceramide. D-Galactosyl-N-acetyl-D-galactosaminyl-(N-acetylneuraminyl)-D-galactosyl-D-glucosylceramide + H2O <=> N-Acetyl-D-galactosaminyl-(N-acetylneuraminyl)-D-galactosyl-D-glucosylceramide + D-Galactose (R04633, EC 3.2.1.23). Catalysed by beta-galactosidase: GLB1.
- N-Acetyl-D-galactosaminyl-(N-acetylneuraminyl)-D-galactosyl-D-glucosylceramide => GM3. N-Acetyl-D-galactosaminyl-(N-acetylneuraminyl)-D-galactosyl-D-glucosylceramide + H2O <=> GM3 + N-Acetyl-D-galactosamine (R04586, EC 3.2.1.52). Catalysed by hexosaminidase: 126001500, 126001554, 126001870, 126013763, HEXA.
- GM3 => Lactosylceramide. Lactosylceramide + N-Acetylneuraminate <=> GM3 + H2O (R03491, EC 3.2.1.18). Catalysed by sialidase-1: NEU1; sialidase-2/3/4: NEU2, NEU4, NEU3.
- GA1 => GA2. GA1 + H2O <=> GA2 + D-Galactose (R05112, EC 3.2.1.23). Catalysed by beta-galactosidase: GLB1.
- GA2 => Lactosylceramide. GA2 + H2O <=> Lactosylceramide + N-Acetyl-D-galactosamine (R03492, EC 3.2.1.52). Catalysed by hexosaminidase: 126001500, 126001554, 126001870, 126013763, HEXA.
- D-Glucosylsphingosine => Sphingosine. D-Glucosylsphingosine + H2O <=> D-Glucose + Sphingosine (R13178, EC 3.2.1.45). Catalysed by glucosylceramidase: GBA1; non-lysosomal glucosylceramidase: GBA2.

[Other genes on the map]
- GM2A (126015536): ganglioside GM2 activator [K12383]
- PSAPL1 (126020949): proactivator polypeptide-like 1 [K12382]
- PSAP (126030996): prosaposin [K12382]

[Compounds on the reference map, across all species]
L-Serine; Palmitoyl-CoA; N-Acylsphingosine; Sphingosine; Ethanolamine phosphate; Sphingomyelin; Sphinganine; Sphinganine 1-phosphate; Glucosylceramide; Lactosylceramide; Psychosine; Galactosylceramide; 3-Dehydrosphinganine; Ceramide 1-phosphate; D-Glucosylsphingosine; Globoside; Lactosylceramide sulfate; Sphingosyl-phosphocholine; GM3; alpha-D-Galactosyl-(1->4)-beta-D-galactosyl-(1->4)-beta-D-glucosyl-(1<->1)-ceramide; N-Acetyl-D-galactosaminyl-(N-acetylneuraminyl)-D-galactosyl-D-glucosylceramide; D-Galactosyl-N-acetyl-D-galactosaminyl-(N-acetylneuraminyl)-D-galactosyl-D-glucosylceramide; Ceramide 2-aminoethylphosphonate; Ceramide phosphoethanolamine; Sphingosine 1-phosphate; Sulfatide; Digalactosylceramide; Digalactosylceramide sulfate; GM4; GA2; GA1; Dihydroceramide; Phytosphingosine; Phytoceramide; Gangliotriaosylceramide-II3 sulfate

[Modules complete in this genome]
- Lactosylceramide biosynthesis (M00066)
- Sphingosine biosynthesis (M00099)
- Sphingosine degradation (M00100)
- Sulfoglycolipids biosynthesis, ceramide/1-alkyl-2-acylglycerol => sulfatide/seminolipid (M00067)
- Ceramide biosynthesis (M00094)

[Related pathways]
- Glycine, serine and threonine metabolism; Glycosphingolipid biosynthesis - lacto and neolacto series; Glycosphingolipid biosynthesis - globo and isoglobo series; Glycosphingolipid biosynthesis - ganglio series
